UMP biosynthesis via de novo pathway in Gluconacetobacter asukensis

Class: Pyrimidine metabolism. Proteins placed by automatic annotation (unreviewed entries).

Sub-pathway: (S)-dihydroorotate from bicarbonate
Step 1 of 3: carbamoyl-phosphate synthase (glutamine-hydrolyzing) (EC 6.3.5.5); glutaminase (EC 3.5.1.2). Genes: carA (HLH35_05110, A0A7W4IYS3)
  hydrogencarbonate + L-glutamine + 2 ATP + H2O = carbamoyl phosphate + L-glutamate + 2 ADP + phosphate + 2 H(+) [RHEA:18633]
  L-glutamine + H2O = L-glutamate + NH4(+) [RHEA:15889]
Step 1 of 3: carbamoyl-phosphate synthase (glutamine-hydrolyzing) (EC 6.3.5.5); carbamoyl-phosphate synthase (ammonia) (EC 6.3.4.16). Genes: carB (HLH35_05105, A0A7W4IZ08)
  hydrogencarbonate + L-glutamine + 2 ATP + H2O = carbamoyl phosphate + L-glutamate + 2 ADP + phosphate + 2 H(+) [RHEA:18633]
  hydrogencarbonate + NH4(+) + 2 ATP = carbamoyl phosphate + 2 ADP + phosphate + 2 H(+) [RHEA:18029]
Step 2 of 3: aspartate carbamoyltransferase (EC 2.1.3.2). Genes: pyrB (HLH35_17570, A0A7W4J3C4)
  carbamoyl phosphate + L-aspartate = N-carbamoyl-L-aspartate + phosphate + H(+) [RHEA:20013]

Sub-pathway: orotate from (S)-dihydroorotate (quinone route)
Step 1 of 1: dihydroorotate dehydrogenase (quinone) (EC 1.3.5.2). Genes: HLH35_01420 (A0A7W4P0L0)
  (S)-dihydroorotate + a quinone = orotate + a quinol [RHEA:30187]

Sub-pathway: UMP from orotate
Step 1 of 2: orotate phosphoribosyltransferase (EC 2.4.2.10). Genes: pyrE (HLH35_10505, A0A7W4NZY0)
  orotidine 5'-phosphate + diphosphate = orotate + 5-phospho-alpha-D-ribose 1-diphosphate [RHEA:10380]
Step 2 of 2: orotidine-5'-phosphate decarboxylase (EC 4.1.1.23). Genes: pyrF (HLH35_03265, A0A7W4NZ11)
  orotidine 5'-phosphate + H(+) = UMP + CO2 [RHEA:11596]

Not placed at a step:
Other members. Genes: HLH35_15455 (A0A7W4J2K8)
